Galactose metabolism in Pontibacter ummariensis NKM1
Subsystem of EMBL GEMs Pontibacter ummariensis NKM1, a genome-scale metabolic model of Pontibacter ummariensis NKM1. It holds 3 reactions and 2 genes.
The model file names no subsystems; reactions are grouped by the subsystem or pathway that their identifiers have in BiGG, VMH, KEGG or MetaCyc, so a group may be only a fragment of its pathway.

- Alpha-D-Galactose 1-phosphate + H+ + UTP <=> Diphosphate + UDPgalactose in the cytosol. Galactose 1 phosphate uridylyltransferase (EC 2.7.7.64), encoded by WP_089320382.1.
- H2O + Tryptophanyl-beta-D-glucuronide => D-Glucuronate + H+ + L-Tryptophan in the cytosol. Beta-glucuronidase (tryptophanyl), encoded by WP_089319618.1.
- L-Tryptophan + UDP-D-glucuronate <=> UDP + Tryptophanyl-beta-D-glucuronide in the cytosol. Glucuronosyltransferase (tryptophanyl), no gene assigned.

Genes: WP_089320382.1, WP_089319618.1